# Chromatin organisation > histone chaperone activities > CAF1 histone chaperone complex > component CAF1b/FAS2

Organism: Triticum turgidum
Source: MapMan bin assignment (PLAZA 5.0)

Genes assigned to this bin (2):
- TRITD7Av1G171490
- TRITD7Bv1G129160

Identifier: 12.2.1.2
Parent bin: Chromatin organisation > histone chaperone activities > CAF1 histone chaperone complex
